Organism: Micromonospora mirobrigensis. Proteins placed by automatic annotation (unreviewed entries).

Sub-pathway: dUMP from dCTP
Step 1 of 1: dCTP deaminase (dUMP-forming) (EC 3.5.4.30). Genes: dcd (GA0070564_1011419, A0A1C4VSC0)
  dCTP + 2 H2O = dUMP + NH4(+) + diphosphate [RHEA:19205]

Sub-pathway: dUMP from dCTP (dUTP route)
Step 2 of 2: dUTP diphosphatase (EC 3.6.1.23). Genes: dut (GA0070564_107198, A0A1C5A274)
  dUTP + H2O = dUMP + diphosphate + H(+) [RHEA:10248]

Pathway: dUMP biosynthesis (pyrimidine metabolism) in Micromonospora mirobrigensis.
